FoF1-type ATP synthase in Rickettsiales endosymbiont of Stachyamoeba lipophora RICK01

Genome GCF_003932735.1 (Alphaproteobacteria); 9 of 12 orthologous groups present.

- AtpA, FoF1-type ATP synthase, alpha subunit (COG0056; EC 7.1.2.2): EF513_RS03850 (WP_125216100.1, 510 aa)
  ATP + H2O + 4 H(+)(in) = ADP + phosphate + 5 H(+)(out)
- AtpD, FoF1-type ATP synthase, beta subunit (COG0055; EC 7.1.2.2): EF513_RS03840 (WP_125216098.1, 474 aa)
  ATP + H2O + 4 H(+)(in) = ADP + phosphate + 5 H(+)(out)
- AtpG, FoF1-type ATP synthase, gamma subunit (COG0224; EC 7.1.2.2): EF513_RS03845 (WP_125216099.1, 294 aa)
  ATP + H2O + 4 H(+)(in) = ADP + phosphate + 5 H(+)(out)
- AtpH, FoF1-type ATP synthase, delta subunit (COG0712; EC 7.1.2.2): EF513_RS03855 (WP_125216101.1, 187 aa)
  ATP + H2O + 4 H(+)(in) = ADP + phosphate + 5 H(+)(out)
- AtpC, FoF1-type ATP synthase, epsilon subunit (COG0355; EC 7.1.2.2): EF513_RS03835 (WP_125216097.1, 97 aa)
  ATP + H2O + 4 H(+)(in) = ADP + phosphate + 5 H(+)(out)
- AtpB, FoF1-type ATP synthase, membrane subunit a (COG0356; EC 7.1.2.2): EF513_RS04160 (WP_125216156.1, 243 aa)
  ATP + H2O + 4 H(+)(in) = ADP + phosphate + 5 H(+)(out)
- AtpF, FoF1-type ATP synthase, membrane subunit b or b' (COG0711; EC 7.1.2.2): EF513_RS04170 (WP_125216158.1, 165 aa), EF513_RS04175 (WP_125216159.1, 161 aa)
  ATP + H2O + 4 H(+)(in) = ADP + phosphate + 5 H(+)(out)
- AtpE, FoF1-type ATP synthase, membrane subunit c/Archaeal/vacuolar-type H+-ATPase, subunit K (COG0636; EC 7.1.2.2): EF513_RS04165 (WP_125216157.1, 74 aa)
  ATP + H2O + 4 H(+)(in) = ADP + phosphate + 5 H(+)(out)
- AtpZ, FoF1-type ATP synthase AtpZ/Atp1/AtpQ subunit, putative Ca2+/Mg2+ transporter (COG5336; EC 7.1.2.2): EF513_RS04155 (WP_125216155.1, 86 aa)
  ATP + H2O + 4 H(+)(in) = ADP + phosphate + 5 H(+)(out)
Not found in this genome: AtpI (COG3312), Atp1 (COG5756), AtpR (COG5757)
